MapMan bin: Protein translocation > mitochondrion > inner mitochondrion membrane TIM translocation system > component Tim21
Species: Tarenaya hassleriana
Database: MapMan bin assignment (PLAZA 5.0)
Identifier: 23.2.3.6
Parent bin: Protein translocation > mitochondrion > inner mitochondrion membrane TIM translocation system

Genes assigned to this bin (1):
- THA.LOC104814072
